A KEGG organism pathway
Organism: Branchiostoma floridae (Florida lancelet) (Eukaryotes > Animals > other Chordates > Cephalochordates)
Derived from the reference map by orthology, which does not show that the pathway is active here.

[Genes]
- 118409505: polyubiquitin-B [K04551]
- 118407436: polyubiquitin 11-like [K08770]
- 118419135: polyubiquitin-C [K08770]
- 118423085: polyubiquitin-B-like [K08770]
- 118418871: ubiquitin-60S ribosomal protein L40 [K02927]
- 118411343: ubiquitin-40S ribosomal protein S27a [K02977]
- 118415311: ubiquitin-like modifier-activating enzyme 1 [K03178; EC 6.2.1.45]
- 118417569: SUMO-activating enzyme subunit 1-like [K10684; EC 6.2.1.45]
- 118417044: SUMO-activating enzyme subunit 2-like [K10685; EC 6.2.1.45]
- 118416033: NEDD8-activating enzyme E1 catalytic subunit-like isoform X1 [K10686; EC 6.2.1.64]
- 118410221: ubiquitin-like modifier-activating enzyme 6 [K10699; EC 6.2.1.45]
- 118415044: ubiquitin-conjugating enzyme E2 A [K10573; EC 2.3.2.23]
- 118417852: ubiquitin-conjugating enzyme E2 C-like [K06688; EC 2.3.2.23]
- 118408472: ubiquitin-conjugating enzyme E2-17 kDa [K06689; EC 2.3.2.23]
- 118411439: ubiquitin-conjugating enzyme E2-17 kDa-like [K06689; EC 2.3.2.23]
- 118405755: ubiquitin-conjugating enzyme E2 E1-like [K20217; EC 2.3.2.23]
- 118405768: ubiquitin-conjugating enzyme E2 E3-like [K20217; EC 2.3.2.23]
- 118405769: ubiquitin-conjugating enzyme E2 E1-like [K20217; EC 2.3.2.23]
- 118405704: NEDD8-conjugating enzyme UBE2F-like [K10687; EC 2.3.2.34]
- 118425458: ubiquitin-conjugating enzyme E2 G1-like [K10575; EC 2.3.2.23]
- 118405368: ubiquitin-conjugating enzyme E2 G2 [K04555; EC 2.3.2.23]
- 118415314: ubiquitin-conjugating enzyme E2 H [K10576; EC 2.3.2.23]
- 118429257: SUMO-conjugating enzyme UBC9-B [K10577]
- 118426002: ubiquitin-conjugating enzyme E2 J1-like [K10578; EC 2.3.2.23]
- 118430417: ubiquitin-conjugating enzyme E2 J2-like [K04554; EC 2.3.2.23]
- 118418998: ubiquitin-conjugating enzyme E2 K-like [K04649; EC 2.3.2.23]
- 118426622: ubiquitin-conjugating enzyme E2 L3-like isoform X1 [K04552; EC 2.3.2.23]
- 118414501: NEDD8-conjugating enzyme Ubc12 [K10579; EC 2.3.2.34]
- 118421723: NEDD8-conjugating enzyme ubc12-like [K10579; EC 2.3.2.34]
- 118415399: ubiquitin-conjugating enzyme E2 N [K10580; EC 2.3.2.23]
- 118428507: (E3-independent) E2 ubiquitin-conjugating enzyme-like [K10581; EC 2.3.2.24]
- 118406613: ubiquitin-conjugating enzyme E2 Q2-like isoform X1 [K10582; EC 2.3.2.23]
- 118417242: ubiquitin-conjugating enzyme E2 25-like [K10582; EC 2.3.2.23]
- 118417878: ubiquitin-conjugating enzyme E2Q-like protein 1 [K10582; EC 2.3.2.23]
- 118410040: ubiquitin-conjugating enzyme E2 R2-like [K02207; EC 2.3.2.23]
- 118429199: ubiquitin-conjugating enzyme E2 S [K10583; EC 2.3.2.23]
- 118432385: ubiquitin-conjugating enzyme E2 U-like [K10584; EC 2.3.2.23]
- 118409414: ubiquitin-conjugating enzyme E2 W [K10688; EC 2.3.2.23, 2.3.2.25]
- 118403289: ubiquitin-conjugating enzyme E2 Z-like [K10585; EC 2.3.2.23]
- 118421179: baculoviral IAP repeat-containing protein 6-like [K10586; EC 2.3.2.23]
- 118419535: ubiquitin-protein ligase E3A-like isoform X1 [K10587; EC 2.3.2.26]
- 118428456: ubiquitin-protein ligase E3B-like isoform X1 [K10588; EC 2.3.2.26]
- 118432568: ubiquitin-protein ligase E3C-like [K10589; EC 2.3.2.26]
- 118428739: E3 ubiquitin-protein ligase SMURF2-like isoform X1 [K04678; EC 2.3.2.26]
- 118417956: NEDD4-like E3 ubiquitin-protein ligase WWP2 isoform X1 [K05633; EC 2.3.2.26]
- 118427097: LOW QUALITY PROTEIN: E3 ubiquitin-protein ligase TRIP12-like [K10590; EC 2.3.2.26]
- 118403116: E3 ubiquitin-protein ligase NEDD4-like isoform X1 [K10591; EC 2.3.2.26]
- 118416402: E3 ubiquitin-protein ligase HUWE1-like [K10592; EC 2.3.2.26]
- 118408918: E3 ubiquitin-protein ligase UBR5-like [K10593; EC 2.3.2.26]
- 118409197: probable E3 ubiquitin-protein ligase HERC1 [K10594; EC 2.3.2.26]
- 118419289: E3 ubiquitin-protein ligase HERC2-like [K10595; EC 2.3.2.26]
- 118412520: probable E3 ubiquitin-protein ligase HERC4 [K10615; EC 2.3.2.26]
- 118430961: ubiquitin conjugation factor E4 B-like [K10597; EC 2.3.2.27]
- 118429370: STIP1 homology and U box-containing protein 1-like [K09561; EC 2.3.2.27]
- 118429582: E3 ubiquitin-protein ligase CHIP-like isoform X1 [K09561; EC 2.3.2.27]
- 118425263: RING-type E3 ubiquitin-protein ligase PPIL2-like isoform X1 [K10598; EC 5.2.1.8]
- 118427951: RING-type E3 ubiquitin-protein ligase PPIL2-like [K10598; EC 5.2.1.8]
- 118426699: pre-mRNA-processing factor 19-like [K10599; EC 2.3.2.27]
- 118413525: RING finger protein 37-like [K10600; EC 2.3.2.27]
- 118406381: E3 ubiquitin-protein ligase Mdm2-like isoform X1 [K06643; EC 2.3.2.27]
- 118411907: E3 ubiquitin-protein ligase CBL-B-B-like isoform X1 [K04707; EC 2.3.2.27]
- 118421822: E3 ubiquitin-protein ligase parkin-like [K04556; EC 2.3.2.31]
- 118422731: E3 ubiquitin-protein ligase parkin-like [K04556; EC 2.3.2.31]
- 118403165: E3 ubiquitin-protein ligase Siah1-like [K04506; EC 2.3.2.27]
- 118414689: TNF receptor-associated factor 6-B-like [K03175; EC 2.3.2.27]
- 118431366: mitogen-activated protein kinase kinase kinase 1-like [K04416; EC 2.7.11.25]
- 118422087: E3 ubiquitin-protein ligase COP1-like [K10143; EC 2.3.2.27]
- 118411783: baculoviral IAP repeat-containing protein 3-like [K16060]
- 118407898: baculoviral IAP repeat-containing protein 3-like isoform X1 [K16060]
- 118427806: baculoviral IAP repeat-containing protein 7-B-like isoform X1 [K16060]
- 118411791: baculoviral IAP repeat-containing protein 7-B-like [K16061]
- 118412700: baculoviral IAP repeat-containing protein 2-like [K16061]
- 118430803: baculoviral IAP repeat-containing protein 7-like [K16061]
- 118431784: E3 SUMO-protein ligase PIAS2-like isoform X1 [K16064; EC 2.3.2.-]
- 118430996: E3 ubiquitin-protein ligase synoviolin-like [K10601; EC 2.3.2.27]
- 118423747: serine/arginine repetitive matrix protein 2-like isoform X1 [K10605; EC 2.3.2.27]
- 118421295: E3 ubiquitin-protein ligase FANCL-like isoform X1 [K10606; EC 2.3.2.27]
- 118426609: E3 ubiquitin-protein ligase TRIM32-like [K10607; EC 2.3.2.27]
- 118426607: E3 ubiquitin-protein ligase TRIM37-like isoform X1 [K10608; EC 2.3.2.27]
- 118419573: RING-box protein 1 [K03868; EC 2.3.2.32]
- 118403913: cullin-1 [K03347]
- 118411438: S-phase kinase-associated protein 1 isoform X1 [K03094]
- 118413023: beta-TrCP-like isoform X1 [K03362]
- 118432549: S-phase kinase-associated protein 2-like isoform X1 [K03875]
- 118416057: F-box/WD repeat-containing protein 7-like [K10260]
- 118406363: F-box/WD repeat-containing protein 7-like [K10260]
- 118416830: F-box/WD repeat-containing protein 7-like [K10260]
- 118419079: F-box/WD repeat-containing protein 7-like [K10260]
- 118432379: F-box only protein 4-like [K10291]
- 118424772: cullin-2-like [K03870]
- 118410139: elongin-C [K03872]
- 118425258: elongin-B-like [K03873]
- 118426918: von Hippel-Lindau disease tumor suppressor-like [K03871]
- 118427210: cullin-3-A-like [K03869]
- 118429928: kelch-like protein 6 [K10456]
- 118432005: kelch-like ECH-associated protein 1 [K10456]
- 118405247: kelch-like protein 9 [K10447]
- 118405369: kelch-like protein 13 [K10447]
- 118405370: kelch-like protein 13 [K10447]
- 118405459: kelch-like protein 9 [K10447]
- 118405469: kelch-like protein 26 [K10447]
- 118406072: kelch-like protein 9 isoform X1 [K10447]
- 118406139: kelch-like protein 13 [K10447]
- 118406144: kelch-like protein 9 [K10447]
- 118410826: kelch-like protein 9 [K10447]
- 118410996: kelch-like protein 13 [K10447]
- 118416610: kelch-like protein 9 isoform X1 [K10447]
- 118417912: kelch-like protein 9 [K10447]
- 118419107: kelch-like protein 9 [K10447]
- 118420035: kelch-like protein 32 [K10447]
- 118428795: kelch-like protein 26 [K10447]
- 118428918: kelch-like protein 13 [K10447]
- 118422532: kelch-like protein 9 [K10447]
- 118422533: kelch-like protein 9 isoform X1 [K10447]
- 118431326: kelch-like protein 9 [K10447]
- 118422771: kelch-like protein 9 [K10447]
- 118422772: kelch-like protein 13 [K10447]
- 118422773: kelch-like protein 9 [K10447]
- 118423647: kelch-like protein 13 isoform X1 [K10447]
- 118432237: kelch-like protein 9 [K10447]
- 118414091: rho-related BTB domain-containing protein 2-like isoform X1 [K07868]
- 118429992: rho-related protein racA-like isoform X1 [K07868]
- 118429994: rho-related protein racA-like isoform X1 [K07868]
- 118428327: cullin-4A-like isoform X1 [K10609]
- 118414478: DNA damage-binding protein 1-like isoform X1 [K10610]
- 118430317: DNA damage-binding protein 2-like [K10140]
- 118431422: DNA excision repair protein ERCC-8-like isoform X1 [K10570]
- 118406572: DET1 homolog isoform X1 [K10571]
- 118428119: RING-box protein 2 [K10611]
- 118423292: cullin-5-like isoform X1 [K10612]
- 118419433: suppressor of cytokine signaling 3-like [K04696]
- 118426274: F-box/WD repeat-containing protein 8-like isoform X1 [K10264]
- 118432689: uncharacterized protein LOC118432689 [K03358]
- 118421947: anaphase-promoting complex subunit 2-like [K03349]
- 118431838: cell division cycle protein 20 homolog isoform X1 [K03363]
- 118405558: fizzy-related protein homolog isoform X1 [K03364]
- 118431413: fizzy-related protein homolog isoform X1 [K03364]
- 118423181: anaphase-promoting complex subunit 1-like isoform X1 [K03348]
- 118405648: cell division cycle protein 27 homolog [K03350]
- 118414063: anaphase-promoting complex subunit 4-like [K03351]
- 118414208: anaphase-promoting complex subunit 4-like [K03351]
- 118412190: anaphase-promoting complex subunit 5-like [K03352]
- 118427404: cell division cycle protein 16 homolog [K03353]
- 118408524: anaphase-promoting complex subunit 7-like [K03354]
- 118430025: cell division cycle protein 23 homolog [K03355]
- 118419752: anaphase-promoting complex subunit 10-like [K03357]
- 118421260: anaphase-promoting complex subunit CDC26-like [K03359]
- 118410563: anaphase-promoting complex subunit 13-like [K12456]
- 118419586: anaphase-promoting complex subunit 15-like [K25228]

Name of this pathway: Ubiquitin mediated proteolysis - Branchiostoma floridae (Florida lancelet)
KEGG pathway bfo04120
Class: Genetic Information Processing > Folding, sorting and degradation
